Organism: Simiduia agarivorans SA1 = DSM 21679. Proteins placed by automatic annotation (unreviewed entries).

Member: phosphogluconate dehydratase (EC 4.2.1.12). Genes: edd (M5M_19485, K4KPB2)
  6-phospho-D-gluconate = 2-dehydro-3-deoxy-6-phospho-D-gluconate + H2O [RHEA:17277]

Pathway: Entner-Doudoroff pathway (carbohydrate metabolism) in Simiduia agarivorans SA1 = DSM 21679.
